Hydrogen sulfide biosynthesis in Idiomarina ramblicola

Class: Sulfur metabolism. Proteins placed by automatic annotation (unreviewed entries).

Sub-pathway: sulfite from sulfate
Step 1 of 3: sulfate adenylyltransferase (EC 2.7.7.4). Genes: cysD (CWI78_04355, A0A432Z1H3), cysN (CWI78_04350, A0A432Z1N8)
  sulfate + ATP + H(+) = adenosine 5'-phosphosulfate + diphosphate [RHEA:18133]
Step 2 of 3: adenylyl-sulfate kinase (EC 2.7.1.25). Genes: cysC (CWI78_04225, A0A432Z1F9)
  adenosine 5'-phosphosulfate + ATP = 3'-phosphoadenylyl sulfate + ADP + H(+) [RHEA:24152]
